Organism: Metschnikowia bicuspidata. Proteins placed by automatic annotation (unreviewed entries).

Sub-pathway: phosphatidylethanolamine from CDP-diacylglycerol
Step 1 of 2: CDP-diacylglycerol--serine O-phosphatidyltransferase (EC 2.7.8.8). Genes: METBISCDRAFT_29501 (A0A4P9ZJM7)
  a CDP-1,2-diacyl-sn-glycerol + L-serine = a 1,2-diacyl-sn-glycero-3-phospho-L-serine + CMP + H(+) [RHEA:16913]
Step 2 of 2: phosphatidylserine decarboxylase (EC 4.1.1.65). Genes: PSD1 (METBISCDRAFT_27955, A0A4V1J2U3)
  a 1,2-diacyl-sn-glycero-3-phospho-L-serine + H(+) = a 1,2-diacyl-sn-glycero-3-phosphoethanolamine + CO2 [RHEA:20828]

Not placed at a step:
Other members. Genes: METBISCDRAFT_12678 (A0A4P9ZIF2)

Pathway: phosphatidylethanolamine biosynthesis (phospholipid metabolism) in Metschnikowia bicuspidata.
